Organism: Pseudotsuga menziesii
Source: PlantRegMap
Method: promoter scan with the factor's binding motif, no further support

Genes with the motif in their promoter (773):
PSME_00054115 PSME_00022026 PSME_00032868 PSME_00048025 PSME_00049756 PSME_00004173 PSME_00046244 PSME_00041775 PSME_00029044 PSME_00050713 PSME_00048516 PSME_00032414 PSME_00052043 PSME_00055959 PSME_00049461 PSME_00008220 PSME_00012728 PSME_00030159 PSME_00056473 PSME_00024905 PSME_00001191 PSME_00008049 PSME_00038850 PSME_00000668 PSME_00022660
PSME_00041811 PSME_00013473 PSME_00001887 PSME_00020026 PSME_00026699 PSME_00001832 PSME_00031635 PSME_00040851 PSME_00046165 PSME_00034774 PSME_00024617 PSME_00047885 PSME_00049006 PSME_00043972 PSME_00048015 PSME_00026125 PSME_00053011 PSME_00012277 PSME_00030893 PSME_00032702 PSME_00053847 PSME_00028095 PSME_00033193 PSME_00015342 PSME_00030393
PSME_00009232 PSME_00038353 PSME_00045880 PSME_00033329 PSME_00011080 PSME_00039746 PSME_00050390 PSME_00053398 PSME_00038853 PSME_00034924 PSME_00025376 PSME_00053310 PSME_00048174 PSME_00015035 PSME_00043565 PSME_00005461 PSME_00015298 PSME_00022464 PSME_00041350 PSME_00005876 PSME_00034440 PSME_00023258 PSME_00047074 PSME_00044458 PSME_00033135
PSME_00008799 PSME_00040196 PSME_00053408 PSME_00025938 PSME_00047917 PSME_00005855 PSME_00012931 PSME_00048978 PSME_00003744 PSME_00026497 PSME_00029614 PSME_00044459 PSME_00018101 PSME_00053437 PSME_00001547 PSME_00020753 PSME_00021544 PSME_00013051 PSME_00004718 PSME_00053477 PSME_00008966 PSME_00042880 PSME_00036486 PSME_00054936 PSME_00046336
PSME_00001591 PSME_00021991 PSME_00032813 PSME_00018287 PSME_00042945 PSME_00043326 PSME_00023485 PSME_00039876 PSME_00055515 PSME_00042024 PSME_00025974 PSME_00056457 PSME_00051775 PSME_00024325 PSME_00026729 PSME_00021875 PSME_00033773 PSME_00038038 PSME_00036145 PSME_00044425 PSME_00048481 PSME_00013010 PSME_00056262 PSME_00056897 PSME_00000582
PSME_00009493 PSME_00039367 PSME_00026840 PSME_00008301 PSME_00043860 PSME_00055467 PSME_00012078 PSME_00043928 PSME_00054038 PSME_00009371 PSME_00026223 PSME_00001901 PSME_00051301 PSME_00024233 PSME_00030630 PSME_00033249 PSME_00020914 PSME_00019021 PSME_00044676 PSME_00020658 PSME_00038258 PSME_00056453 PSME_00054871 PSME_00022903 PSME_00044361
PSME_00001726 PSME_00005872 PSME_00008904 PSME_00020461 PSME_00031915 PSME_00048754 PSME_00040527 PSME_00012673 PSME_00033593 PSME_00047365 PSME_00040682 PSME_00034463 PSME_00017565 PSME_00056490 PSME_00018589 PSME_00026950 PSME_00007472 PSME_00001791 PSME_00002497 PSME_00028520 PSME_00014600 PSME_00054593 PSME_00030584 PSME_00037176 PSME_00015875
PSME_00055362 PSME_00052755 PSME_00031219 PSME_00025927 PSME_00052420 PSME_00032237 PSME_00019789 PSME_00038956 PSME_00055723 PSME_00031559 PSME_00042523 PSME_00007918 PSME_00027020 PSME_00019788 PSME_00027342 PSME_00014934 PSME_00044432 PSME_00017031 PSME_00038645 PSME_00026400 PSME_00016795 PSME_00052904 PSME_00043173 PSME_00043594 PSME_00024546
PSME_00034922 PSME_00006709 PSME_00021354 PSME_00025113 PSME_00031242 PSME_00032730 PSME_00004772 PSME_00048708 PSME_00048366 PSME_00055214 PSME_00024369 PSME_00001017 PSME_00052148 PSME_00001324 PSME_00053840 PSME_00013653 PSME_00015830 PSME_00010859 PSME_00024149 PSME_00041240 PSME_00040777 PSME_00016560 PSME_00027071 PSME_00054351 PSME_00030231
PSME_00018169 PSME_00029056 PSME_00003398 PSME_00045711 PSME_00006413 PSME_00019440 PSME_00053004 PSME_00014415 PSME_00051365 PSME_00030801 PSME_00034088 PSME_00027081 PSME_00013703 PSME_00014591 PSME_00028167 PSME_00027066 PSME_00054088 PSME_00048183 PSME_00011191 PSME_00052519 PSME_00024157 PSME_00044250 PSME_00018122 PSME_00043190 PSME_00000816
PSME_00020530 PSME_00039024 PSME_00004917 PSME_00041944 PSME_00021016 PSME_00054530 PSME_00044440 PSME_00043479 PSME_00011449 PSME_00040358 PSME_00035103 PSME_00010553 PSME_00024557 PSME_00055396 PSME_00019426 PSME_00009970 PSME_00038813 PSME_00000401 PSME_00048777 PSME_00053957 PSME_00008409 PSME_00055334 PSME_00032471 PSME_00049673 PSME_00020476
PSME_00014184 PSME_00040226 PSME_00031844 PSME_00050753 PSME_00048678 PSME_00004611 PSME_00051126 PSME_00016685 PSME_00022702 PSME_00046416 PSME_00036459 PSME_00004371 PSME_00002682 PSME_00002172 PSME_00031224 PSME_00034236 PSME_00042114 PSME_00013058 PSME_00013797 PSME_00044031 PSME_00018463 PSME_00014974 PSME_00052302 PSME_00005340 PSME_00025765
PSME_00025676 PSME_00006656 PSME_00024235 PSME_00025741 PSME_00017323 PSME_00045779 PSME_00042938 PSME_00053749 PSME_00025872 PSME_00047334 PSME_00021126 PSME_00028581 PSME_00008461 PSME_00028072 PSME_00018567 PSME_00024058 PSME_00022881 PSME_00009905 PSME_00049792 PSME_00015163 PSME_00036552 PSME_00023772 PSME_00032250 PSME_00012280 PSME_00000832
PSME_00010254 PSME_00046095 PSME_00031097 PSME_00049915 PSME_00003053 PSME_00032941 PSME_00012147 PSME_00040827 PSME_00044942 PSME_00050005 PSME_00000137 PSME_00053060 PSME_00035361 PSME_00016394 PSME_00015826 PSME_00047269 PSME_00048385 PSME_00032481 PSME_00051611 PSME_00034411 PSME_00046678 PSME_00008515 PSME_00006960 PSME_00016076 PSME_00046519
PSME_00048061 PSME_00055690 PSME_00043483 PSME_00029583 PSME_00023802 PSME_00002273 PSME_00006419 PSME_00045765 PSME_00009188 PSME_00025201 PSME_00026224 PSME_00001799 PSME_00041180 PSME_00052514 PSME_00018511 PSME_00038247 PSME_00051689 PSME_00037662 PSME_00001850 PSME_00040134 PSME_00017437 PSME_00050914 PSME_00004390 PSME_00046736 PSME_00028866
PSME_00030585 PSME_00050320 PSME_00047961 PSME_00043927 PSME_00023616 PSME_00032650 PSME_00011849 PSME_00040952 PSME_00044205 PSME_00023782 PSME_00004385 PSME_00004377 PSME_00029113 PSME_00034784 PSME_00025494 PSME_00055871 PSME_00004272 PSME_00052632 PSME_00051154 PSME_00025259 PSME_00002007 PSME_00052581 PSME_00010344 PSME_00056764 PSME_00006710
PSME_00044472 PSME_00008940 PSME_00011293 PSME_00039526 PSME_00004495 PSME_00018541 PSME_00016769 PSME_00017334 PSME_00046743 PSME_00010760 PSME_00052373 PSME_00038196 PSME_00011553 PSME_00009708 PSME_00038456 PSME_00022009 PSME_00029866 PSME_00024033 PSME_00013990 PSME_00038901 PSME_00010394 PSME_00044572 PSME_00050361 PSME_00031636 PSME_00041257
PSME_00040398 PSME_00039004 PSME_00011945 PSME_00041479 PSME_00029304 PSME_00009024 PSME_00020858 PSME_00014798 PSME_00014050 PSME_00001771 PSME_00038848 PSME_00031232 PSME_00041084 PSME_00020704 PSME_00003144 PSME_00011252 PSME_00050625 PSME_00002977 PSME_00054315 PSME_00032120 PSME_00018815 PSME_00002477 PSME_00015433 PSME_00050670 PSME_00014894
PSME_00046698 PSME_00039772 PSME_00029464 PSME_00033834 PSME_00026561 PSME_00009529 PSME_00028147 PSME_00044347 PSME_00005806 PSME_00038063 PSME_00031078 PSME_00003407 PSME_00024558 PSME_00055992 PSME_00015088 PSME_00008391 PSME_00054917 PSME_00051626 PSME_00037380 PSME_00039374 PSME_00033129 PSME_00056532 PSME_00053805 PSME_00037307 PSME_00041670
PSME_00041225 PSME_00001895 PSME_00033308 PSME_00053270 PSME_00004985 PSME_00022008 PSME_00023316 PSME_00050441 PSME_00056347 PSME_00007851 PSME_00054681 PSME_00056420 PSME_00050528 PSME_00018752 PSME_00036583 PSME_00019869 PSME_00034797 PSME_00028859 PSME_00023937 PSME_00024848 PSME_00030402 PSME_00049234 PSME_00021079 PSME_00050731 PSME_00012619
PSME_00005488 PSME_00054073 PSME_00023012 PSME_00003540 PSME_00040262 PSME_00051838 PSME_00049249 PSME_00044620 PSME_00041316 PSME_00056723 PSME_00041746 PSME_00010684 PSME_00041317 PSME_00003465 PSME_00001606 PSME_00039745 PSME_00049365 PSME_00015851 PSME_00002228 PSME_00012612 PSME_00009978 PSME_00012543 PSME_00004649 PSME_00009882 PSME_00024584
PSME_00054418 PSME_00016361 PSME_00055240 PSME_00004220 PSME_00049000 PSME_00041669 PSME_00026535 PSME_00018558 PSME_00001459 PSME_00030503 PSME_00035102 PSME_00001460 PSME_00025085 PSME_00046740 PSME_00018549 PSME_00001995 PSME_00004480 PSME_00036505 PSME_00015434 PSME_00044183 PSME_00005065 PSME_00000580 PSME_00026955 PSME_00000092 PSME_00011508
PSME_00018478 PSME_00033048 PSME_00016165 PSME_00001849 PSME_00041819 PSME_00004565 PSME_00051882 PSME_00027870 PSME_00017168 PSME_00050842 PSME_00030025 PSME_00027074 PSME_00016019 PSME_00035573 PSME_00039347 PSME_00035400 PSME_00023962 PSME_00026247 PSME_00021189 PSME_00052282 PSME_00006806 PSME_00054683 PSME_00026421 PSME_00017919 PSME_00036224
PSME_00023695 PSME_00008501 PSME_00016973 PSME_00030848 PSME_00022172 PSME_00016663 PSME_00048419 PSME_00014290 PSME_00028830 PSME_00044882 PSME_00026409 PSME_00016966 PSME_00008315 PSME_00029869 PSME_00033950 PSME_00013238 PSME_00002831 PSME_00012162 PSME_00035092 PSME_00013056 PSME_00051911 PSME_00025679 PSME_00056784 PSME_00056748 PSME_00051814
PSME_00004180 PSME_00015635 PSME_00020604 PSME_00003183 PSME_00002067 PSME_00049116 PSME_00016607 PSME_00033234 PSME_00014182 PSME_00047741 PSME_00052061 PSME_00015164 PSME_00009743 PSME_00016613 PSME_00055536 PSME_00017545 PSME_00022390 PSME_00011279 PSME_00055603 PSME_00042148 PSME_00022732 PSME_00020868 PSME_00036927 PSME_00017708 PSME_00000567
PSME_00030668 PSME_00027613 PSME_00046007 PSME_00038106 PSME_00022042 PSME_00031934 PSME_00035932 PSME_00054120 PSME_00025677 PSME_00048869 PSME_00001968 PSME_00019395 PSME_00014487 PSME_00021944 PSME_00025480 PSME_00032047 PSME_00053496 PSME_00037534 PSME_00037804 PSME_00040919 PSME_00002125 PSME_00007677 PSME_00023852 PSME_00018936 PSME_00021698
PSME_00003774 PSME_00009854 PSME_00022430 PSME_00050201 PSME_00014935 PSME_00049198 PSME_00018431 PSME_00055364 PSME_00020596 PSME_00002638 PSME_00019774 PSME_00000934 PSME_00035313 PSME_00022280 PSME_00015327 PSME_00031071 PSME_00032292 PSME_00035396 PSME_00056177 PSME_00047866 PSME_00036471 PSME_00051632 PSME_00056769 PSME_00026030 PSME_00013390
PSME_00035878 PSME_00044677 PSME_00016711 PSME_00009260 PSME_00031612 PSME_00043902 PSME_00036329 PSME_00019991 PSME_00009433 PSME_00017951 PSME_00005575 PSME_00017741 PSME_00002961 PSME_00022403 PSME_00011079 PSME_00000578 PSME_00027961 PSME_00015852 PSME_00003406 PSME_00010995 PSME_00023503 PSME_00008517 PSME_00001876 PSME_00009283 PSME_00050716
PSME_00013292 PSME_00035347 PSME_00035679 PSME_00048294 PSME_00007912 PSME_00053475 PSME_00039989 PSME_00026875 PSME_00051236 PSME_00032684 PSME_00042675 PSME_00019028 PSME_00053029 PSME_00018175 PSME_00046301 PSME_00054596 PSME_00014529 PSME_00003270 PSME_00032244 PSME_00011557 PSME_00030550 PSME_00027825 PSME_00054278 PSME_00011979 PSME_00055935
PSME_00003575 PSME_00014785 PSME_00056250 PSME_00033828 PSME_00007539 PSME_00033305 PSME_00003334 PSME_00034772 PSME_00052772 PSME_00007860 PSME_00024204 PSME_00013821 PSME_00004481 PSME_00032735 PSME_00049387 PSME_00002479 PSME_00015746 PSME_00018872 PSME_00045573 PSME_00051266 PSME_00025811 PSME_00055601 PSME_00054268 PSME_00036323 PSME_00027471
PSME_00043677 PSME_00035360 PSME_00009424 PSME_00025344 PSME_00020989 PSME_00014300 PSME_00022703 PSME_00004776 PSME_00021624 PSME_00006283 PSME_00035299 PSME_00027531 PSME_00052445 PSME_00023639 PSME_00019423 PSME_00055554 PSME_00024346 PSME_00001302 PSME_00021177 PSME_00027933 PSME_00014922 PSME_00021779 PSME_00054875

Regulon: PSME_00042385 targets
